Pathway: Phosphotransferase system (PTS) - Pantoea ananatis PA13
KEGG pathway paq02060
Organism: Pantoea ananatis PA13 (Prokaryotes > Bacteria > Enterobacteria > Pantoea)
Derived from the reference map by orthology, which does not show that the pathway is active here.
Class: Environmental Information Processing > Membrane transport

Interactions and regulation (reference wiring, genes placed by orthology):
  Key: -> activation, -| inhibition, => induced expression, =| repressed expression, --- binding, -+- dissociation, ..> indirect effect, -/- lost interaction, ... state change.
  PAGR_g1260 [ptsI] -> PAGR_g1261 [ptsH] (phosphorylation)
  PAGR_g1261 [ptsH] -> the complex of PAGR_g1259 [crr] + PAGR_g2655 [ptsG]; PAGR_g3011 [nagE]; the complex of PAGR_g2057 [malX] + PAGR_g1259 [crr]; PAGR_g3942 [scrA]; PAGR_g2576 [bglF]; the complex of PAGR_p035 [ascF] + PAGR_g1259 [crr]; PAGR_g1259 [crr]; the complex of PAGR_g3980 [murP] + PAGR_g1259 [crr]; the complex of PAGR_g0027 [celB]/PAGR_g2526 [celB]/PAGR_g3275 [celB] + PAGR_g0026 [celA]/PAGR_g2527 [celA]/PAGR_g3276 [celA] + PAGR_g0029 [celC]/PAGR_g2528 [celC]/PAGR_g3274 [celC]; PAGR_g4164 [mtlA]; the complex of PAGR_g1948 [manZ] + PAGR_g1949 [manY] + PAGR_g1950 [manX]; the complex of PAGR_g3362 [srlE] + PAGR_g3363 [srlB] + PAGR_g3361 [srlA]; the complex of PAGR_g0855 [ulaA]/PAGR_g2245 [ulaA] + PAGR_g0857 [ulaC]/PAGR_g2242 [ulaC] + PAGR_g0856 [ulaB]/PAGR_g2246 [ulaB]; PAGR_g0741 [ptsG] (phosphorylation)
  The complex of PAGR_g1259 [crr] + PAGR_g2655 [ptsG] is linked to D-Glucose 6-phosphate (relation type not given)
  The complex of PAGR_g1948 [manZ] + PAGR_g1949 [manY] + PAGR_g1950 [manX] is linked to D-Mannose 6-phosphate (relation type not given)
  PAGR_g0741 [ptsG] is linked to D-Glucose 6-phosphate (relation type not given)
  PAGR_g3011 [nagE] is linked to N-Acetyl-D-glucosamine 6-phosphate (relation type not given)
  The complex of PAGR_g2057 [malX] + PAGR_g1259 [crr] is linked to Maltose 6'-phosphate/D-Glucose 6-phosphate (relation type not given)
  PAGR_g2576 [bglF] is linked to Arbutin 6-phosphate/Salicin 6-phosphate (relation type not given)
  PAGR_g3942 [scrA] is linked to Sucrose 6-phosphate (relation type not given)
  The complex of PAGR_p035 [ascF] + PAGR_g1259 [crr] is linked to Arbutin 6-phosphate/Salicin 6-phosphate/6-Phospho-beta-D-glucosyl-(1,4)-D-glucose (relation type not given)
  The complex of PAGR_g3980 [murP] + PAGR_g1259 [crr] is linked to N-Acetylmuramic acid 6-phosphate (relation type not given)
  PAGR_g1259 [crr] is linked to alpha,alpha'-Trehalose 6-phosphate (relation type not given)
  The complex of PAGR_g3362 [srlE] + PAGR_g3363 [srlB] + PAGR_g3361 [srlA] is linked to Sorbitol 6-phosphate (relation type not given)
  PAGR_g4164 [mtlA] is linked to D-Mannitol 1-phosphate (relation type not given)
  The complex of PAGR_g0855 [ulaA]/PAGR_g2245 [ulaA] + PAGR_g0857 [ulaC]/PAGR_g2242 [ulaC] + PAGR_g0856 [ulaB]/PAGR_g2246 [ulaB] is linked to L-Ascorbate 6-phosphate (relation type not given)
  The complex of PAGR_g0027 [celB]/PAGR_g2526 [celB]/PAGR_g3275 [celB] + PAGR_g0026 [celA]/PAGR_g2527 [celA]/PAGR_g3276 [celA] + PAGR_g0029 [celC]/PAGR_g2528 [celC]/PAGR_g3274 [celC] is linked to N,N'-Diacetylchitobiose 6'-phosphate/6-Phospho-beta-D-glucosyl-(1,4)-D-glucose (relation type not given)
  PAGR_g1260 [ptsI] -> PAGR_g1470 [fruB]/PAGR_g1261 [ptsH] (phosphorylation)
  PAGR_g1470 [fruB]/PAGR_g1261 [ptsH] -> PAGR_g0611 [fruA] group (PAGR_g0611 [fruA], PAGR_g0716 [fruA], PAGR_g1472 [fruA], PAGR_g1699 [fruA], PAGR_g0717 [fruAb], PAGR_g1698 [fruAb], PAGR_g0610 [fruB], PAGR_g0718 [fruB], PAGR_g1697 [fruB]) (phosphorylation)
  D-Glucose is linked to the complex of PAGR_g1259 [crr] + PAGR_g2655 [ptsG] (relation type not given)
  D-Mannose is linked to the complex of PAGR_g1948 [manZ] + PAGR_g1949 [manY] + PAGR_g1950 [manX] (relation type not given)
  PAGR_g1471 [fruK] is linked to beta-D-Fructose 1,6-bisphosphate (relation type not given)
  N-Acetyl-D-glucosamine is linked to PAGR_g3011 [nagE] (relation type not given)
  Maltose/D-Glucose is linked to the complex of PAGR_g2057 [malX] + PAGR_g1259 [crr] (relation type not given)
  D-Glucose/D-Glucoside is linked to PAGR_g0741 [ptsG] (relation type not given)
  PAGR_g0919 [ptsP] -> PAGR_g3756 [ptsO] (phosphorylation)
  PAGR_g3756 [ptsO] -> PAGR_g3754 [ptsN] (phosphorylation)
  Sucrose is linked to PAGR_g3942 [scrA] (relation type not given)
  Arbutin/Salicin is linked to PAGR_g2576 [bglF] (relation type not given)
  Arbutin/Salicin/Cellobiose is linked to the complex of PAGR_p035 [ascF] + PAGR_g1259 [crr] (relation type not given)
  Nitrogen is linked to PAGR_g3754 [ptsN] (relation type not given)
  alpha,alpha-Trehalose is linked to PAGR_g1259 [crr] (relation type not given)
  N-Acetylmuramate is linked to the complex of PAGR_g3980 [murP] + PAGR_g1259 [crr] (relation type not given)
  D-Sorbitol is linked to the complex of PAGR_g3362 [srlE] + PAGR_g3363 [srlB] + PAGR_g3361 [srlA] (relation type not given)
  Mannitol is linked to PAGR_g4164 [mtlA] (relation type not given)
  Ascorbate is linked to the complex of PAGR_g0855 [ulaA]/PAGR_g2245 [ulaA] + PAGR_g0857 [ulaC]/PAGR_g2242 [ulaC] + PAGR_g0856 [ulaB]/PAGR_g2246 [ulaB] (relation type not given)
  Cellobiose/Chitobiose is linked to the complex of PAGR_g0027 [celB]/PAGR_g2526 [celB]/PAGR_g3275 [celB] + PAGR_g0026 [celA]/PAGR_g2527 [celA]/PAGR_g3276 [celA] + PAGR_g0029 [celC]/PAGR_g2528 [celC]/PAGR_g3274 [celC] (relation type not given)

Genes:
  PAGR_g1260: phosphoenolpyruvate-protein phosphotransferase PtsI [K08483; EC 2.7.3.9]
  PAGR_g1261: phosphocarrier protein PtsH [K02784]
  PAGR_g0741: PTS system glucose-specific EIICBA component PtsG [K20118; EC 2.7.1.199]
  PAGR_g1259: glucose-specific phosphotransferase enzyme IIA component Crr [K02777; EC 2.7.1.-]
  PAGR_g2655: PTS system glucose-specific EIICB component PtsG [K02779; EC 2.7.1.199]
  PAGR_g3011: PTS system N-acetylglucosamine-specific EIICBA component NagE [K02804; EC 2.7.1.193]
  PAGR_g2057: PTS system maltose- and glucose-specific EIICB component MalX [K02791; EC 2.7.1.199, 2.7.1.208]
  PAGR_g3942: PTS system sucrose-specific EIIBC component ScrA [K02810; EC 2.7.1.211]
  PAGR_g2576: PTS system beta-glucoside-specific EIIBCA component BglF [K02757; EC 2.7.1.-]
  PAGR_p035: PTS system beta-glucoside-specific transporter subunit IIABC AscF [K02753; EC 2.7.1.-]
  PAGR_g1916: PTS system alpha-glucoside-specific EIICB component AglA [K02750; EC 2.7.1.208, 2.7.1.-]
  PAGR_g3980: PTS system sucrose-specific EIIBC component ScrA [K11192; EC 2.7.1.192]
  PAGR_g4164: PTS system mannitol-specific EIICBA component MtlA [K02800; EC 2.7.1.197]
  PAGR_g0029: N,N'-diacetylchitobiose-specific phosphotransferase enzyme IIA component ChbA [K02759; EC 2.7.1.196, 2.7.1.205]
  PAGR_g2528: PTS system, lactose-specific IIA component [K02759; EC 2.7.1.196, 2.7.1.205]
  PAGR_g3274: Pts system, cellobiose-specific IIa component ChbA [K02759; EC 2.7.1.196, 2.7.1.205]
  PAGR_g0026: cellobiose-specific phosphotransferase enzyme IIB component CelA [K02760; EC 2.7.1.196, 2.7.1.205]
  PAGR_g2527: PTS system, Lactose/Cellobiose specific IIB subunit [K02760; EC 2.7.1.196, 2.7.1.205]
  PAGR_g3276: cellobiose-specific phosphotransferase enzyme IIB component CelA [K02760; EC 2.7.1.196, 2.7.1.205]
  PAGR_g0027: cellobiose permease IIC component CelB [K02761]
  PAGR_g2526: PTS system, cellobiose-specific IIC component [K02761]
  PAGR_g3275: Lichenan permease IIC component LicC [K02761]
  PAGR_g1950: PTS system mannose-specific EIIAB component ManX [K02794; EC 2.7.1.191]
  PAGR_g1949: mannose permease IIC component ManY [K02795]
  PAGR_g1948: mannose permease IID component ManZ [K02796]
  PAGR_g3363: glucitol/sorbitol-specific phosphotransferase IIA component SrlB [K02781; EC 2.7.1.198]
  PAGR_g3362: glucitol/sorbitol-specific phosphotransferase IIB component SrlE [K02782; EC 2.7.1.198]
  PAGR_g3361: glucitol/sorbitol permease IIC component SrlA [K02783]
  PAGR_g0857: putative phosphotransferase IIA component SgcA [K02821; EC 2.7.1.194]
  PAGR_g2242: PTS IIA-like nitrogen-regulatory protein PtsN [K02821; EC 2.7.1.194]
  PAGR_g0856: PEP-dependent phosphotransferase system subunit IIB [K02822; EC 2.7.1.194]
  PAGR_g2246: sugar phosphotransferase component IIB [K02822; EC 2.7.1.194]
  PAGR_g0855: putative sugar-specific permease SgaT/UlaA [K03475]
  PAGR_g2245: putative sugar-specific permease SgaT/UlaA [K03475]
  PAGR_g1470: multiphosphoryl transfer protein FruB [K11183; EC 2.7.1.202]
  PAGR_g0611: PTS system fructose-specific EIIBBC component FruA [K02770; EC 2.7.1.202]
  PAGR_g0716: PTS system fructose-specific EIIBC component FruA [K02770; EC 2.7.1.202]
  PAGR_g1472: PTS system fructose-specific EIIBC component FruA [K02770; EC 2.7.1.202]
  PAGR_g1699: PTS system fructose-specific EIIBC component FruA [K02770; EC 2.7.1.202]
  PAGR_g0717: fructose-like phosphotransferase enzyme IIB component 2 FrwB [K02769; EC 2.7.1.202]
  PAGR_g1698: fructose-like phosphotransferase enzyme IIB component 2 FrwB [K02769; EC 2.7.1.202]
  PAGR_g0610: heat-responsive suppressor HrsA [K02768; EC 2.7.1.202]
  PAGR_g0718: fructose-like phosphotransferase enzyme IIA component FrvA [K02768; EC 2.7.1.202]
  PAGR_g1697: Multiphosphoryl transfer protein FryA [K02768; EC 2.7.1.202]
  PAGR_g1471: 1-phosphofructokinase FruK [K00882; EC 2.7.1.56]
  PAGR_g0919: phosphoenolpyruvate-protein phosphotransferase PtsP [K08484; EC 2.7.3.9]
  PAGR_g3756: phosphotransferase system, phosphocarrier protein PtsO [K08485]
  PAGR_g3754: nitrogen regulatory protein PtsN [K02806; EC 2.7.1.-]
